AA3G00017 targets
Aethionema arabicum, PlantRegMap

Method: promoter scan with the factor's binding motif, no further support

Genes with the motif in their promoter (377):
AA26G00246, AA15G00267, AA13G00018, AA93G00014, AA93G00148, AA61G00128, AA54G00296, AA53G00642, AA135G00013, AA17G00082, AA144G00002, AA58G00014, AA21G00327, AA32G01079, AA296G00004, AA31G00737, AA53G00930, AA98G00020, AA44G00668, AA8G00096, AA21G00364, AA21G00102, AA26G00721, AA26G00642, AA452G00006,
AA32G00317, AA1G00016, AA65G00069, AA55G00070, AA21G00330, AA216G00005, AA84G00005, AA20G00118, AA20G00021, AA79G00040, AA29G00315, AA119G00007, AA16G00032, AA61G00335, AA31G00218, AA40G00101, AA39G00663, AA31G00048, AA69G00027, AA375G00006, AA40G00176, AA39G00300, AA40G00224, AA32G00334, AA24G00032,
AA22G00100, AA366G00002, AA68G00032, AA280G00004, AA5G00163, AA50G00045, AA53G01067, AA102G00275, AA101G00012, AA46G00169, AA112G00012, AA9G00197, AA295G00001, AA31G00556, AA25G00038, AA121G00007, AA231G00005, AA54G00083, AA48G00045, AA78G00039, AA31G00306, AA85G00010, AA6G00314, AA52G00035, AA31G00309,
AA166G00015, AA57G00244, AA96G00066, AA45G00002, AA6G00026, AA53G00751, AA31G00892, AA20G00117, AA57G00366, AA53G01203, AA6G00177, AA50G00014, AA56G00073, AA44G00665, AA26G00526, AA370G00002, AA102G00044, AA655G00003, AA21G00232, AA3G00130, AA32G00319, AA225G00006, AA109G00001, AA2G00159, AA54G00269,
AA30G00047, AA40G00049, AA39G00246, AA39G00330, AA40G00579, AA12G00144, AA74G00030, AA32G00124, AA48G00024, AA20G00123, AA20G00124, AA154G00010, AA246G00006, AA168G00009, AA5G00122, AA13G00143, AA40G00073, AA268G00004, AA53G00426, AA119G00001, AA29G00071, AA61G00278, AA58G00013, AA26G00080, AA114G00022,
AA61G00202, AA33G00046, AA39G00446, AA52G00023, AA40G00373, AA53G00214, AA15G00166, AA21G00258, AA102G00230, AA65G00080, AA39G00631, AA40G00372, AA31G00140, AA41G00002, AA88G00002, AA21G00339, AA21G00089, AA65G00138, AA75G00002, AA93G00094, AA21G00027, AA29G00156, AA32G00529, AA21G00476, AA4G00045,
AA135G00008, AA61G00130, AA76G00021, AA19G00227, AA53G01202, AA87G00044, AA89G00049, AA124G00019, AA44G00230, AA40G00455, AA16G00091, AA43G00102, AA39G00349, AA198G00020, AA44G00165, AA626G00002, AA23G00088, AA60G00275, AA8G00237, AA324G00005, AA1G00033, AA87G00294, AA198G00021, AA54G00267, AA33G00247,
AA61G00277, AA15G00039, AA25G00087, AA87G00143, AA23G00044, AA7G00078, AA102G00118, AA27G00043, AA1649G00002, AA53G00715, AA202G00002, AA44G00325, AA60G00254, AA26G00487, AA93G00129, AA196G00002, AA31G00308, AA61G00355, AA28G00036, AA1G00130, AA60G00106, AA18G00038, AA10G00203, AA16G00135, AA40G00456,
AA32G01080, AA21G00034, AA53G01032, AA61G00302, AA39G00079, AA61G00118, AA98G00017, AA61G00599, AA54G00094, AA7G00075, AA245G00007, AA30G00299, AA69G00019, AA819G00001, AA39G00327, AA58G00027, AA32G00117, AA162G00004, AA44G00450, AA33G00301, AA30G00026, AA148G00006, AA46G00045, AA176G00004, AA21G00035,
AA11G00012, AA31G00356, AA25G00140, AA57G00210, AA310G00003, AA191G00005, AA35G00045, AA53G00056, AA32G00416, AA40G00459, AA68G00033, AA75G00003, AA246G00003, AA20G00120, AA62G00049, AA53G01064, AA18G00079, AA32G00339, AA102G00306, AA20G00119, AA41G00044, AA53G01404, AA53G01065, AA9G00149, AA102G00031,
AA2583G00001, AA4G00074, AA1987G00001, AA41G00031, AA39G00414, AA36G00006, AA18G00039, AA45G00008, AA5G00079, AA32G00541, AA26G00226, AA53G01302, AA93G00103, AA25G00050, AA15G00258, AA18G00096, AA12G00224, AA56G00059, AA11G00029, AA32G01046, AA4G00265, AA60G00145, AA54G00172, AA32G00467, AA21G00216,
AA47G00043, AA32G00586, AA39G00491, AA75G00010, AA44G00137, AA20G00122, AA62G00013, AA20G00070, AA21G00178, AA21G00456, AA3G00111, AA303G00007, AA30G00138, AA21G00043, AA10G00241, AA53G00790, AA53G00316, AA105G00024, AA26G00647, AA131G00013, AA10G00379, AA166G00003, AA10G00247, AA21G00302, AA10G00363,
AA57G00258, AA15G00280, AA168G00008, AA31G00761, AA57G00243, AA26G00428, AA341G00001, AA32G00340, AA55G00021, AA148G00005, AA61G00138, AA20G00121, AA24G00045, AA135G00007, AA84G00004, AA131G00003, AA33G00057, AA40G00086, AA53G00315, AA9G00092, AA3G00268, AA57G00221, AA21G00060, AA19G00057, AA13G00040,
AA172G00002, AA53G00001, AA29G00008, AA27G00174, AA76G00023, AA10G00423, AA30G00212, AA88G00007, AA21G00361, AA87G00114, AA32G01223, AA44G00053, AA39G00644, AA62G00077, AA1036G00003, AA40G00085, AA103G00013, AA262G00003, AA61G00137, AA26G00277, AA65G00029, AA19G00331, AA68G00020, AA57G00166, AA31G00278,
AA21G00470, AA53G00651, AA44G00532, AA52G00007, AA205G00005, AA9G00196, AA5G00285, AA54G00188, AA19G00054, AA26G00709, AA96G00080, AA255G00008, AA4G00268, AA7G00092, AA102G00305, AA65G00286, AA270G00001, AA221G00002, AA116G00011, AA3G00269, AA58G00028, AA1188G00001, AA56G00067, AA40G00598, AA32G00738,
AA102G00341, AA13G00022
